Plant polysaccharide degradation in Cellulosilyticum lentocellum DSM 5427
Subsystem of AGORA2 Cellulosilyticum lentocellum DSM 5427, a genome-scale metabolic model of Cellulosilyticum lentocellum DSM 5427, version 2.01. It holds 7 reactions and 8 genes.

1. arabinotriose arabinosidase (ARABASE3e), EC 3.2.1.55
   Arabinotriose + 2 H2O -> 3 L-arabinose  (extracellular space)
   Genes: g.2732.peg.2306

2. Cellulose degradation, assumed extracellular (CELLUL_DEGe), EC 3.2.1.21
   Cellulose, chain length 500 glc_D assumed, DOI: 10.1002/anie.200460587 + 499 H2O -> 500 D-glucose  (extracellular space)

3. a-galactosidase (stachyose) (STYSGH), EC 3.2.1.22
   H2O + Stachyose <-> D-Galactose + Raffinose  (cytosol)
   Genes: g.2732.peg.1136 or g.2732.peg.1260 or g.2732.peg.2243 or g.2732.peg.858 or g.2732.peg.2918 or g.2732.peg.1381

4. Raffinose galactohydrolase (RAFGH), EC 3.2.1.22
   H2O + Raffinose -> D-Galactose + Sucrose  (cytosol)
   Genes: g.2732.peg.1260 or g.2732.peg.1136 or g.2732.peg.2918 or g.2732.peg.1381 or g.2732.peg.858 or g.2732.peg.2243

5. raffinose hydrolyzing enzyme (RAFH), EC 3.2.1.26
   H2O + Raffinose -> D-Fructose + Melibiose  (cytosol)
   Genes: g.2732.peg.2339

6. a-galactosidase (melibiose) (GALS3), EC 3.2.1.22
   H2O + Melibiose -> D-Galactose + D-glucose  (cytosol)
   Genes: g.2732.peg.1260 or g.2732.peg.1136 or g.2732.peg.2918 or g.2732.peg.1381 or g.2732.peg.858 or g.2732.peg.2243

7. Xylan degradation, assumed extracellular (XYLAN_DEGe), EC 3.2.1.8
   527 H2O + Oat spelt xylan -> 528 aldehydo-D-xylose  (extracellular space)